Organism: Bacillus thermotolerans. Proteins placed by automatic annotation (unreviewed entries).

Sub-pathway: CTP from cytidine
Step 1 of 3: uridine/cytidine kinase (EC 2.7.1.48). Genes: udk (QY95_02143, A0A0F5IDB4)
  cytidine + ATP = CMP + ADP + H(+) [RHEA:24674]
  uridine + ATP = UMP + ADP + H(+) [RHEA:16825]

Pathway: CTP biosynthesis via salvage pathway (pyrimidine metabolism) in Bacillus thermotolerans.
